MapMan bin: Protein homeostasis > ubiquitin-proteasome system > 26S proteasome > 20S core particle > alpha-type components > component alpha type-4
Species: Physcomitrium patens
Database: MapMan bin assignment (PLAZA 5.0)
Identifier: 19.2.5.1.1.4
Parent bin: Protein homeostasis > ubiquitin-proteasome system > 26S proteasome > 20S core particle > alpha-type components

Genes assigned to this bin (4):
- LOC112295597 (proteasome subunit alpha type-7)
- LOC112295689 (proteasome subunit alpha type-7)
- Pp3c22_8870
- LOC112273853 (proteasome subunit alpha type-7)
